A KEGG organism pathway
Organism: Methanosarcina horonobensis (Prokaryotes > Archaea > Methanobacteriota > Methanosarcina)
The steps and any description are KEGG's general ones. This genome's genes are matched to them by orthology.

Reactions
L-Glutamate => L-Glutamyl 5-phosphate. ATP + L-Glutamate <=> ADP + L-Glutamyl 5-phosphate (R00239, EC 2.7.2.11). Catalysed by glutamate 5-kinase: MSHOH_0581.
L-Glutamyl 5-phosphate => L-Glutamate 5-semialdehyde. L-Glutamate 5-semialdehyde + Orthophosphate + NADP+ <=> L-Glutamyl 5-phosphate + NADPH + H+ (R03313, EC 1.2.1.41). Catalysed by glutamate-5-semialdehyde dehydrogenase: MSHOH_0580.

Compounds on the reference map, across all species
CoA; L-Glutamate; Malonyl-CoA; L-Cysteine; L-Proline; Pantetheine; Pantetheine 4'-phosphate; L-Glutamate 5-semialdehyde; L-Glutamyl 5-phosphate; (S)-1-Pyrroline-5-carboxylate; Thienamycin; (5R)-Carbapen-2-em-3-carboxylate; Epithienamycin E; (2S,5S)-trans-Carboxymethylproline; (3S,5S)-Carbapenam-3-carboxylic acid; 8-Dehydroxythienamycin; Northienamycin; OA-6129 B1; OA-6129 B2; N-Acetylthienamycin; Epithienamycin F; OA-6129 A; OA-6129 C; MM 4550; Deacetylepithienamycin F; C20817; C20818; C20819; 2,3-Dihydrothienamycin; C20821; C20822; C20823

The pathway described above: Carbapenem biosynthesis - Methanosarcina horonobensis
KEGG pathway mhor00332
Class: Metabolism > Biosynthesis of other secondary metabolites

Carbapenems are broad-spectrum beta-lactam antibiotics, which are often considered as the antibiotics of last resort. A naturally occurring carbapenem, thienamycin, was first discovered in Streptomyces cattleya. This diagram shows how a simple carbapenem, carbapenem-3-carboxylate, is synthesized from malonyl-CoA and pyrroline-5-carboxylate. For structurally complex carbapenems, such as thienamycin, olivanic acid, epi-thienamycin and carbapenems of the OA-6129 group, uncertainty remains about the mechanism and timing for the inversion of the C-5 carbapenam bridgehead, the desaturation of the C-2/C-3 bond and the attachment of the C-2 and C-6 side chains.

Related pathways
Arginine and proline metabolism
